Reproductive meristem phase change

Organism: Pinus taeda
Source: Plant Reactome R-PTA-9608575; GO: vegetative to reproductive phase transition of meristem (GO:0010228)

Inferred computationally, by protein orthology, from the curated rice pathway; names of forms and residue numbers follow that pathway's proteins.

Part of: Reproductive structure development

Steps (the source gives no order; links and order are inferred where one step's product is used by another):

1. Localization of GRF10
Equation: PITA_000034605-RA [cytosol] -> PITA_000034605-RA [nucleoplasm]
Followed by: step 2

2. GRF10:GIF1 complex formation
Equation: PITA_000031795-RA + PITA_000034605-RA -> GRF10:GIF1 complex
Compartment: nucleoplasm
Where:
  GRF10:GIF1 complex = complex of PITA_000031795-RA, PITA_000034605-RA

3. Localization of GRF6
Equation: Homologues of GRF6 [cytosol] -> Homologues of GRF6 [nucleoplasm]
Where:
  Homologues of GRF6 = any of PITA_000060674-RA, PITA_000014799-RA, PITA_000090725-RA, PITA_000023549-RA, PITA_000074544-RA
Followed by: step 4

4. GRF6:GIF1 complex formation
Equation: PITA_000031795-RA + Homologues of GRF6 -> GRF6:GIF1 complex
Compartment: nucleoplasm
Where:
  GRF6:GIF1 complex = complex of PITA_000031795-RA, Homologues of GRF6

5. Localization of SNB
Equation: Homologues of SNB [cytosol] -> Homologues of SNB [nucleoplasm]
Where:
  Homologues of SNB = any of PITA_000011630-RA, PITA_000024542-RA
Followed by: step 6

6. SNB:ASP1 complex formation
Equation: Homologues of TPL/TPR2 + Homologues of SNB -> SNB:ASP1 complex
Compartment: nucleoplasm
Where:
  Homologues of TPL/TPR2 = any of PITA_000004730-RA, PITA_000004728-RA, PITA_000058771-RA, PITA_000014634-RA, PITA_000046860-RA, PITA_000060930-RA, PITA_000015659-RA, PITA_000034923-RA, PITA_000060294-RA, PITA_000088430-RA, PITA_000008428-RA, PITA_000080002-RA, PITA_000080447-RA, PITA_000092792-RA, PITA_000050743-RA, PITA_000023298-RA, PITA_000024886-RA, PITA_000019878-RA
  SNB:ASP1 complex = complex of Homologues of SNB, Homologues of TPL/TPR2

7. Localization of GAMYB
Equation: Homologues of GAMYB [cytosol] -> Homologues of GAMYB [nucleoplasm]
Where:
  Homologues of GAMYB = any of PITA_000052231-RA, PITA_000011057-RA

8. Localization of SPL17
Equation: Homologues of SPL17 [cytosol] -> Homologues of SPL17 [nucleoplasm]
Where:
  Homologues of SPL17 = any of PITA_000056085-RA, PITA_000011909-RA, PITA_000009195-RA, PITA_000011908-RA

9. Localization of SPL14
Equation: Homologues of IPA1 (SPL14) [cytosol] -> Homologues of IPA1 (SPL14) [nucleoplasm]
Where:
  Homologues of IPA1 (SPL14) = any of PITA_000056085-RA, PITA_000011909-RA, PITA_000009195-RA, PITA_000011908-RA

10. Conversion of inactive cytokinin to active cytokinin
Equation: H2O + 9-ribosyl-trans-zeatin 5'-phosphate [cytosol] -> trans-zeatin [cytosol] + D-ribose 5-phosphate [cytosol]
Catalyst: Homologues of LOG [cytosol], hydrolase activity, hydrolyzing N-glycosyl compounds (EC 3.2.2)
Where:
  D-ribose 5-phosphate = D-ribofuranose 5-phosphate(2-)
  Homologues of LOG = any of PITA_000028870-RA, PITA_000075669-RA, PITA_000078675-RA

11. Localization of AFB2
Equation: Homologues of AFB2 [cytosol] -> Homologues of TIR1 [nucleoplasm]
Where:
  Homologues of AFB2 = any of PITA_000024873-RA, PITA_000033319-RA, PITA_000005637-RA, PITA_000015991-RA
  Homologues of TIR1 = any of PITA_000024873-RA, PITA_000033319-RA, PITA_000005637-RA, PITA_000015991-RA

12. Localization of TIR1
Equation: Homologues of AFB2 [cytosol] -> Homologues of TIR1 [nucleoplasm]

Members (40): PITA_000004728-RA, PITA_000004730-RA, PITA_000005637-RA, PITA_000008428-RA, PITA_000009195-RA, PITA_000011057-RA, PITA_000011630-RA, PITA_000011908-RA, PITA_000011909-RA, PITA_000014634-RA, PITA_000014799-RA, PITA_000015659-RA, PITA_000015991-RA, PITA_000019878-RA, PITA_000023298-RA, PITA_000023549-RA, PITA_000024542-RA, PITA_000024873-RA, PITA_000024886-RA, PITA_000028870-RA, PITA_000031795-RA, PITA_000033319-RA, PITA_000034605-RA, PITA_000034923-RA, PITA_000046860-RA, PITA_000050743-RA, PITA_000052231-RA, PITA_000056085-RA, PITA_000058771-RA, PITA_000060294-RA, PITA_000060674-RA, PITA_000060930-RA, PITA_000074544-RA, PITA_000075669-RA, PITA_000078675-RA, PITA_000080002-RA, PITA_000080447-RA, PITA_000088430-RA, PITA_000090725-RA, PITA_000092792-RA